CLEC7A
Organism: Pan troglodytes

Ligands in cell-cell communication lists:
1. LGALS9: listed by ConnectomeDB2025; inferred from the human pair; PMID 28394331